A KEGG organism pathway
Organism: Acetivibrio clariflavus (Prokaryotes > Bacteria > Clostridia > Acetivibrio)
The steps and any description are KEGG's general ones. This genome's genes are matched to them by orthology.

Genes
  Clocl_2593: molecular chaperone of HSP90 family [K04079]
  Clocl_0337: tRNA-Met [K14230]
  Clocl_0379: tRNA-Met [K14230]
  Clocl_1680: tRNA-Met [K14230]
  Clocl_2115: tRNA-Met [K14230]
  Clocl_2768: chaperone protein DnaK [K04043]
  Clocl_3918: chaperonin GroL [K04077; EC 5.6.1.7]

The pathway described above: Integrated stress response (ISR) signaling pathway - Acetivibrio clariflavus
KEGG pathway ccl04156
Class: Cellular Processes > Cell growth and death
